D-alanine biosynthesis in Marinitenerispora sediminis

Class: Amino-acid biosynthesis. Proteins placed by automatic annotation (unreviewed entries).

Sub-pathway: D-alanine from L-alanine
Step 1 of 1: alanine racemase (EC 5.1.1.1). Genes: alr (DEF24_25415, A0A368SYP4)
  L-alanine = D-alanine [RHEA:20249]
